Peaxi162Scf00299g00543 targets (part 2 of 2)
Petunia axillaris, PlantRegMap

Method: promoter scan with the factor's binding motif, no further support

Genes with the motif in their promoter, continued:
Peaxi162Scf00302g00048, Peaxi162Scf00302g00052, Peaxi162Scf00302g00129, Peaxi162Scf00303g00513, Peaxi162Scf00303g01112, Peaxi162Scf00304g00023, Peaxi162Scf00304g00515, Peaxi162Scf00304g00619, Peaxi162Scf00305g00106, Peaxi162Scf00306g00091, Peaxi162Scf00306g00111, Peaxi162Scf00307g00143, Peaxi162Scf00309g00324, Peaxi162Scf00310g00082, Peaxi162Scf00310g00521, Peaxi162Scf00310g00525, Peaxi162Scf00310g00615, Peaxi162Scf00311g01111, Peaxi162Scf00313g00026, Peaxi162Scf00313g00048, Peaxi162Scf00313g00815, Peaxi162Scf00314g00315, Peaxi162Scf00314g00327, Peaxi162Scf00314g00643, Peaxi162Scf00314g00838,
Peaxi162Scf00315g00026, Peaxi162Scf00315g00813, Peaxi162Scf00315g01119, Peaxi162Scf00316g00001, Peaxi162Scf00316g00330, Peaxi162Scf00318g00002, Peaxi162Scf00318g00211, Peaxi162Scf00319g00055, Peaxi162Scf00319g00523, Peaxi162Scf00319g00815, Peaxi162Scf00320g00008, Peaxi162Scf00320g00124, Peaxi162Scf00321g00094, Peaxi162Scf00321g00513, Peaxi162Scf00323g00042, Peaxi162Scf00323g00055, Peaxi162Scf00323g00616, Peaxi162Scf00323g00817, Peaxi162Scf00324g10017, Peaxi162Scf00325g00004, Peaxi162Scf00325g00051, Peaxi162Scf00327g00081, Peaxi162Scf00328g00414, Peaxi162Scf00328g00723, Peaxi162Scf00329g00017,
Peaxi162Scf00329g00054, Peaxi162Scf00329g00121, Peaxi162Scf00329g00410, Peaxi162Scf00330g00810, Peaxi162Scf00332g00016, Peaxi162Scf00332g00130, Peaxi162Scf00332g00312, Peaxi162Scf00332g00435, Peaxi162Scf00332g00632, Peaxi162Scf00332g10027, Peaxi162Scf00334g00062, Peaxi162Scf00334g00098, Peaxi162Scf00338g00429, Peaxi162Scf00338g00521, Peaxi162Scf00338g00812, Peaxi162Scf00339g00079, Peaxi162Scf00339g01131, Peaxi162Scf00340g00025, Peaxi162Scf00342g00034, Peaxi162Scf00342g00103, Peaxi162Scf00342g00712, Peaxi162Scf00342t00041, Peaxi162Scf00342t00043, Peaxi162Scf00342t00044, Peaxi162Scf00342t00045,
Peaxi162Scf00342t00046, Peaxi162Scf00342t00047, Peaxi162Scf00342t00049, Peaxi162Scf00342t00051, Peaxi162Scf00342t00052, Peaxi162Scf00342t00053, Peaxi162Scf00342t00054, Peaxi162Scf00342t00055, Peaxi162Scf00342t00056, Peaxi162Scf00342t00057, Peaxi162Scf00342t00058, Peaxi162Scf00342t00059, Peaxi162Scf00342t00410, Peaxi162Scf00342t00411, Peaxi162Scf00342t00412, Peaxi162Scf00342t00413, Peaxi162Scf00342t00415, Peaxi162Scf00342t00510, Peaxi162Scf00342t00511, Peaxi162Scf00342t00513, Peaxi162Scf00342t00514, Peaxi162Scf00342t00515, Peaxi162Scf00342t00516, Peaxi162Scf00342t00517, Peaxi162Scf00342t00518,
Peaxi162Scf00342t00519, Peaxi162Scf00342t00520, Peaxi162Scf00342t00521, Peaxi162Scf00342t00522, Peaxi162Scf00342t00523, Peaxi162Scf00342t00524, Peaxi162Scf00342t00525, Peaxi162Scf00342t00526, Peaxi162Scf00342t00527, Peaxi162Scf00342t00528, Peaxi162Scf00342t00529, Peaxi162Scf00342t00530, Peaxi162Scf00342t00531, Peaxi162Scf00342t00532, Peaxi162Scf00344g00021, Peaxi162Scf00345g00030, Peaxi162Scf00345g00065, Peaxi162Scf00345g00810, Peaxi162Scf00347g00126, Peaxi162Scf00347g00821, Peaxi162Scf00347g00822, Peaxi162Scf00348g00032, Peaxi162Scf00348g00058, Peaxi162Scf00348g00126, Peaxi162Scf00349g00057,
Peaxi162Scf00350g00110, Peaxi162Scf00350g00215, Peaxi162Scf00352g00074, Peaxi162Scf00352g00107, Peaxi162Scf00352g00110, Peaxi162Scf00354g00084, Peaxi162Scf00355g00005, Peaxi162Scf00357g00414, Peaxi162Scf00357g00621, Peaxi162Scf00358g00810, Peaxi162Scf00358g00815, Peaxi162Scf00358g01210, Peaxi162Scf00359g00614, Peaxi162Scf00360g00028, Peaxi162Scf00362g00091, Peaxi162Scf00362g00134, Peaxi162Scf00362g00257, Peaxi162Scf00362g00725, Peaxi162Scf00362g00839, Peaxi162Scf00362g00852, Peaxi162Scf00362g01152, Peaxi162Scf00362g01165, Peaxi162Scf00362g11102, Peaxi162Scf00363g00033, Peaxi162Scf00363g00615,
Peaxi162Scf00363g00824, Peaxi162Scf00363t00031, Peaxi162Scf00364g00125, Peaxi162Scf00364g00127, Peaxi162Scf00365g00021, Peaxi162Scf00365g00066, Peaxi162Scf00365g00618, Peaxi162Scf00367g00073, Peaxi162Scf00369g00812, Peaxi162Scf00370g00012, Peaxi162Scf00370g00044, Peaxi162Scf00370g00110, Peaxi162Scf00373g00094, Peaxi162Scf00373g01416, Peaxi162Scf00374g00114, Peaxi162Scf00374g00417, Peaxi162Scf00374g00723, Peaxi162Scf00375g00082, Peaxi162Scf00375g01017, Peaxi162Scf00375t00001, Peaxi162Scf00375t00002, Peaxi162Scf00376g00010, Peaxi162Scf00376g00036, Peaxi162Scf00377g00018, Peaxi162Scf00377g00074,
Peaxi162Scf00377g00087, Peaxi162Scf00377t00041, Peaxi162Scf00378g00010, Peaxi162Scf00378g00045, Peaxi162Scf00378g00083, Peaxi162Scf00380g00314, Peaxi162Scf00381g00038, Peaxi162Scf00381g00079, Peaxi162Scf00381g00086, Peaxi162Scf00382g00023, Peaxi162Scf00382g00059, Peaxi162Scf00382g00123, Peaxi162Scf00382g00132, Peaxi162Scf00383g00065, Peaxi162Scf00384g00124, Peaxi162Scf00384g00512, Peaxi162Scf00385g00018, Peaxi162Scf00385g00085, Peaxi162Scf00385g00105, Peaxi162Scf00386g00217, Peaxi162Scf00386g00615, Peaxi162Scf00387g00112, Peaxi162Scf00387g00614, Peaxi162Scf00389g00071, Peaxi162Scf00390g00138,
Peaxi162Scf00390g00330, Peaxi162Scf00391g00111, Peaxi162Scf00392g00728, Peaxi162Scf00394g00003, Peaxi162Scf00394g00212, Peaxi162Scf00397g00522, Peaxi162Scf00398g00057, Peaxi162Scf00398g00921, Peaxi162Scf00399g00016, Peaxi162Scf00399g00810, Peaxi162Scf00401g00525, Peaxi162Scf00401g00530, Peaxi162Scf00402g00071, Peaxi162Scf00402g00940, Peaxi162Scf00403g00111, Peaxi162Scf00404g00022, Peaxi162Scf00404g00218, Peaxi162Scf00404g00810, Peaxi162Scf00406g00023, Peaxi162Scf00407g00069, Peaxi162Scf00407g00417, Peaxi162Scf00408g00083, Peaxi162Scf00408g00523, Peaxi162Scf00408g00840, Peaxi162Scf00408g00843,
Peaxi162Scf00409g00032, Peaxi162Scf00412g00713, Peaxi162Scf00412t00061, Peaxi162Scf00413g00316, Peaxi162Scf00413g00815, Peaxi162Scf00416g00214, Peaxi162Scf00416g00215, Peaxi162Scf00418g00742, Peaxi162Scf00420g00234, Peaxi162Scf00420g00553, Peaxi162Scf00420g00853, Peaxi162Scf00421g00027, Peaxi162Scf00421g00328, Peaxi162Scf00421g00816, Peaxi162Scf00421g00830, Peaxi162Scf00421g00832, Peaxi162Scf00422g00071, Peaxi162Scf00422g00916, Peaxi162Scf00422g00923, Peaxi162Scf00423g00015, Peaxi162Scf00423g00726, Peaxi162Scf00425g00088, Peaxi162Scf00427g00616, Peaxi162Scf00428g00034, Peaxi162Scf00428g00117,
Peaxi162Scf00429g00012, Peaxi162Scf00430g00112, Peaxi162Scf00432g00081, Peaxi162Scf00432t00101, Peaxi162Scf00434g00052, Peaxi162Scf00436g00719, Peaxi162Scf00437g00041, Peaxi162Scf00437g00514, Peaxi162Scf00438g00626, Peaxi162Scf00438g00833, Peaxi162Scf00438t00051, Peaxi162Scf00439g00042, Peaxi162Scf00441g00057, Peaxi162Scf00441g00215, Peaxi162Scf00442g00073, Peaxi162Scf00442g00526, Peaxi162Scf00443g00001, Peaxi162Scf00444g00239, Peaxi162Scf00444g00524, Peaxi162Scf00445g00068, Peaxi162Scf00445g00412, Peaxi162Scf00449g00018, Peaxi162Scf00450g00127, Peaxi162Scf00450g00216, Peaxi162Scf00450g00514,
Peaxi162Scf00450g00739, Peaxi162Scf00450g00854, Peaxi162Scf00451g00045, Peaxi162Scf00451g00113, Peaxi162Scf00451g00928, Peaxi162Scf00452g00411, Peaxi162Scf00452g00720, Peaxi162Scf00452g00826, Peaxi162Scf00454g00012, Peaxi162Scf00455g00139, Peaxi162Scf00457g00003, Peaxi162Scf00457g00017, Peaxi162Scf00457g00043, Peaxi162Scf00458g00320, Peaxi162Scf00460g00085, Peaxi162Scf00460g00089, Peaxi162Scf00461g00047, Peaxi162Scf00461g00064, Peaxi162Scf00462g00028, Peaxi162Scf00463g00012, Peaxi162Scf00463g00019, Peaxi162Scf00463g00052, Peaxi162Scf00464g00039, Peaxi162Scf00465g00820, Peaxi162Scf00466g00045,
Peaxi162Scf00469g00138, Peaxi162Scf00469g00626, Peaxi162Scf00471g00071, Peaxi162Scf00472g00038, Peaxi162Scf00472g00823, Peaxi162Scf00473g00017, Peaxi162Scf00473g00120, Peaxi162Scf00473g00212, Peaxi162Scf00473g10011, Peaxi162Scf00474g00024, Peaxi162Scf00474g00523, Peaxi162Scf00475g00422, Peaxi162Scf00476g00039, Peaxi162Scf00477g00822, Peaxi162Scf00478g00045, Peaxi162Scf00480g00058, Peaxi162Scf00481g00633, Peaxi162Scf00483g00011, Peaxi162Scf00485g00061, Peaxi162Scf00485g00072, Peaxi162Scf00485g01219, Peaxi162Scf00485g01321, Peaxi162Scf00486g00096, Peaxi162Scf00486g00097, Peaxi162Scf00487g00313,
Peaxi162Scf00488g00915, Peaxi162Scf00490g00018, Peaxi162Scf00493g00316, Peaxi162Scf00493g00414, Peaxi162Scf00495g00010, Peaxi162Scf00495g00016, Peaxi162Scf00495g00049, Peaxi162Scf00497g00041, Peaxi162Scf00498g00056, Peaxi162Scf00498g00079, Peaxi162Scf00498g00448, Peaxi162Scf00498g00617, Peaxi162Scf00501t00051, Peaxi162Scf00503g00111, Peaxi162Scf00503g00112, Peaxi162Scf00503g00419, Peaxi162Scf00505g00013, Peaxi162Scf00515g00222, Peaxi162Scf00515g00315, Peaxi162Scf00515g00518, Peaxi162Scf00516g00432, Peaxi162Scf00517g00034, Peaxi162Scf00517g00118, Peaxi162Scf00518g00012, Peaxi162Scf00519g00049,
Peaxi162Scf00521g00006, Peaxi162Scf00521g00015, Peaxi162Scf00521g00116, Peaxi162Scf00523g00026, Peaxi162Scf00526g00016, Peaxi162Scf00526g00068, Peaxi162Scf00528g00063, Peaxi162Scf00528g00119, Peaxi162Scf00528g00120, Peaxi162Scf00530g00031, Peaxi162Scf00531g00015, Peaxi162Scf00531g00022, Peaxi162Scf00534g00013, Peaxi162Scf00534g00610, Peaxi162Scf00535g00042, Peaxi162Scf00535g00046, Peaxi162Scf00535g00056, Peaxi162Scf00535g00723, Peaxi162Scf00535g00733, Peaxi162Scf00535g00734, Peaxi162Scf00536g00311, Peaxi162Scf00536t00052, Peaxi162Scf00540g00128, Peaxi162Scf00540g00623, Peaxi162Scf00541g00117,
Peaxi162Scf00543g00022, Peaxi162Scf00544g00618, Peaxi162Scf00544g01015, Peaxi162Scf00545g00612, Peaxi162Scf00546g00422, Peaxi162Scf00547g00042, Peaxi162Scf00547g00102, Peaxi162Scf00548g00024, Peaxi162Scf00548g00225, Peaxi162Scf00548g00321, Peaxi162Scf00548g00426, Peaxi162Scf00548g00534, Peaxi162Scf00550g00052, Peaxi162Scf00553g00533, Peaxi162Scf00555g00411, Peaxi162Scf00555g00913, Peaxi162Scf00557g00071, Peaxi162Scf00558g00116, Peaxi162Scf00558g00515, Peaxi162Scf00559g00028, Peaxi162Scf00559g00416, Peaxi162Scf00562g00002, Peaxi162Scf00563g00051, Peaxi162Scf00563g00414, Peaxi162Scf00563g00418,
Peaxi162Scf00564g00057, Peaxi162Scf00565g00310, Peaxi162Scf00566g00025, Peaxi162Scf00566g00051, Peaxi162Scf00566g00218, Peaxi162Scf00568g00415, Peaxi162Scf00569g00021, Peaxi162Scf00573g00053, Peaxi162Scf00574g00056, Peaxi162Scf00578g00055, Peaxi162Scf00578g00523, Peaxi162Scf00579g00048, Peaxi162Scf00580g00011, Peaxi162Scf00580g00012, Peaxi162Scf00581g00061, Peaxi162Scf00581g00212, Peaxi162Scf00583g00012, Peaxi162Scf00583g00122, Peaxi162Scf00583g00215, Peaxi162Scf00583g00223, Peaxi162Scf00585g01018, Peaxi162Scf00586g00013, Peaxi162Scf00587g00036, Peaxi162Scf00588g00215, Peaxi162Scf00589g00214,
Peaxi162Scf00591g00027, Peaxi162Scf00591g00715, Peaxi162Scf00592g00463, Peaxi162Scf00595g00415, Peaxi162Scf00596g00614, Peaxi162Scf00598g00061, Peaxi162Scf00598g00071, Peaxi162Scf00599g00052, Peaxi162Scf00599g00115, Peaxi162Scf00599g00613, Peaxi162Scf00600g00024, Peaxi162Scf00602g00065, Peaxi162Scf00603g00007, Peaxi162Scf00603g00012, Peaxi162Scf00604g00018, Peaxi162Scf00606g00011, Peaxi162Scf00606g00073, Peaxi162Scf00610g00014, Peaxi162Scf00610g00346, Peaxi162Scf00610g00366, Peaxi162Scf00612g00019, Peaxi162Scf00612g00210, Peaxi162Scf00613g00066, Peaxi162Scf00614g00005, Peaxi162Scf00618g00005,
Peaxi162Scf00618g00025, Peaxi162Scf00618g00326, Peaxi162Scf00619g00047, Peaxi162Scf00619g00214, Peaxi162Scf00620g00828, Peaxi162Scf00623g00057, Peaxi162Scf00623g00114, Peaxi162Scf00623g00213, Peaxi162Scf00623g00214, Peaxi162Scf00624g00067, Peaxi162Scf00626g00719, Peaxi162Scf00627g00042, Peaxi162Scf00630g00001, Peaxi162Scf00634g00037, Peaxi162Scf00640g00055, Peaxi162Scf00641g00710, Peaxi162Scf00642g00038, Peaxi162Scf00643g00055, Peaxi162Scf00643g00112, Peaxi162Scf00643g00612, Peaxi162Scf00645g00057, Peaxi162Scf00646g00220, Peaxi162Scf00647g00049, Peaxi162Scf00647g00216, Peaxi162Scf00647g00219,
Peaxi162Scf00648g00315, Peaxi162Scf00648g00317, Peaxi162Scf00650g00014, Peaxi162Scf00650g00334, Peaxi162Scf00651g00065, Peaxi162Scf00652g00422, Peaxi162Scf00654g00052, Peaxi162Scf00655g00120, Peaxi162Scf00655g00121, Peaxi162Scf00655g00215, Peaxi162Scf00655g00329, Peaxi162Scf00658g00046, Peaxi162Scf00658g00627, Peaxi162Scf00658g00726, Peaxi162Scf00660g00117, Peaxi162Scf00661g00420, Peaxi162Scf00662g00415, Peaxi162Scf00665g00003, Peaxi162Scf00665g00141, Peaxi162Scf00665g00316, Peaxi162Scf00668g00446, Peaxi162Scf00672g00515, Peaxi162Scf00673g10025, Peaxi162Scf00674g00311, Peaxi162Scf00676g00219,
Peaxi162Scf00677g00039, Peaxi162Scf00677g00218, Peaxi162Scf00677g00338, Peaxi162Scf00677g10012, Peaxi162Scf00678t00041, Peaxi162Scf00679g00134, Peaxi162Scf00683g00026, Peaxi162Scf00683g00031, Peaxi162Scf00683g00036, Peaxi162Scf00683g00048, Peaxi162Scf00683g00152, Peaxi162Scf00683g00162, Peaxi162Scf00684g00222, Peaxi162Scf00685g00069, Peaxi162Scf00685g10014, Peaxi162Scf00686g00043, Peaxi162Scf00688g00009, Peaxi162Scf00688g00024, Peaxi162Scf00688g00220, Peaxi162Scf00688g00425, Peaxi162Scf00688g00427, Peaxi162Scf00689g00118, Peaxi162Scf00689g00326, Peaxi162Scf00689g00559, Peaxi162Scf00690g00014,
Peaxi162Scf00690g00125, Peaxi162Scf00692g00062, Peaxi162Scf00694g00043, Peaxi162Scf00695g00009, Peaxi162Scf00695g00215, Peaxi162Scf00699g00417, Peaxi162Scf00699g00650, Peaxi162Scf00700g00034, Peaxi162Scf00700g00039, Peaxi162Scf00700g00230, Peaxi162Scf00700g00239, Peaxi162Scf00700g00421, Peaxi162Scf00700g00429, Peaxi162Scf00700g00729, Peaxi162Scf00701g00513, Peaxi162Scf00703g00210, Peaxi162Scf00706g00084, Peaxi162Scf00706g00121, Peaxi162Scf00706g00124, Peaxi162Scf00708g00012, Peaxi162Scf00710g00013, Peaxi162Scf00710g00019, Peaxi162Scf00713g00612, Peaxi162Scf00714g00425, Peaxi162Scf00714g00427,
Peaxi162Scf00716g00433, Peaxi162Scf00717g00318, Peaxi162Scf00719g00031, Peaxi162Scf00720g00419, Peaxi162Scf00723g00041, Peaxi162Scf00723g00054, Peaxi162Scf00725g00113, Peaxi162Scf00725g00215, Peaxi162Scf00732g00004, Peaxi162Scf00732g00029, Peaxi162Scf00732g00136, Peaxi162Scf00732g00140, Peaxi162Scf00732g00142, Peaxi162Scf00732g00435, Peaxi162Scf00735g00513, Peaxi162Scf00736g00011, Peaxi162Scf00736g00045, Peaxi162Scf00739g00014, Peaxi162Scf00739g00035, Peaxi162Scf00739g00046, Peaxi162Scf00739g00126, Peaxi162Scf00740g00234, Peaxi162Scf00740g00554, Peaxi162Scf00744g00013, Peaxi162Scf00744g00017,
Peaxi162Scf00744g00220, Peaxi162Scf00744g00311, Peaxi162Scf00744g00335, Peaxi162Scf00744g00354, Peaxi162Scf00744g00358, Peaxi162Scf00745g00611, Peaxi162Scf00746g00057, Peaxi162Scf00747g00211, Peaxi162Scf00748g00027, Peaxi162Scf00748g00037, Peaxi162Scf00751g00615, Peaxi162Scf00751g00624, Peaxi162Scf00753g00012, Peaxi162Scf00753g00063, Peaxi162Scf00753g00065, Peaxi162Scf00755g00021, Peaxi162Scf00755g00025, Peaxi162Scf00756g00211, Peaxi162Scf00757g00019, Peaxi162Scf00758g00019, Peaxi162Scf00760g00022, Peaxi162Scf00760g00026, Peaxi162Scf00760g00110, Peaxi162Scf00763g00027, Peaxi162Scf00763g00212,
Peaxi162Scf00763g00232, Peaxi162Scf00767g00011, Peaxi162Scf00768g00112, Peaxi162Scf00768g00210, Peaxi162Scf00769g00012, Peaxi162Scf00769g00038, Peaxi162Scf00771g00033, Peaxi162Scf00773g00010, Peaxi162Scf00773g00120, Peaxi162Scf00774g00001, Peaxi162Scf00774g00220, Peaxi162Scf00776g00005, Peaxi162Scf00776g00029, Peaxi162Scf00776g00227, Peaxi162Scf00777g00522, Peaxi162Scf00779g00111, Peaxi162Scf00780g00014, Peaxi162Scf00782g00612, Peaxi162Scf00784g00034, Peaxi162Scf00784g00044, Peaxi162Scf00786g00125, Peaxi162Scf00786g00436, Peaxi162Scf00788g10013, Peaxi162Scf00789g00529, Peaxi162Scf00789g00534,
Peaxi162Scf00789g00535, Peaxi162Scf00789t00052, Peaxi162Scf00790g00212, Peaxi162Scf00791g10011, Peaxi162Scf00792g00019, Peaxi162Scf00794g00015, Peaxi162Scf00794g00315, Peaxi162Scf00795g00069, Peaxi162Scf00796g00114, Peaxi162Scf00797g00110, Peaxi162Scf00801g00712, Peaxi162Scf00802g00233, Peaxi162Scf00802g00236, Peaxi162Scf00803g00032, Peaxi162Scf00805g00053, Peaxi162Scf00807g00025, Peaxi162Scf00812g00056, Peaxi162Scf00813g00223, Peaxi162Scf00817g00219, Peaxi162Scf00817g00220, Peaxi162Scf00818g00123, Peaxi162Scf00823g00010, Peaxi162Scf00825g00025, Peaxi162Scf00825g00425, Peaxi162Scf00826g00034,
Peaxi162Scf00828g00017, Peaxi162Scf00828g00118, Peaxi162Scf00832g00324, Peaxi162Scf00835g00115, Peaxi162Scf00835g00334, Peaxi162Scf00837g00009, Peaxi162Scf00837g00515, Peaxi162Scf00839g00013, Peaxi162Scf00839g00235, Peaxi162Scf00842g00418, Peaxi162Scf00843g00011, Peaxi162Scf00844g00312, Peaxi162Scf00845g00225, Peaxi162Scf00848g00115, Peaxi162Scf00853g00422, Peaxi162Scf00855g00013, Peaxi162Scf00857g00007, Peaxi162Scf00858g00023, Peaxi162Scf00858g00315, Peaxi162Scf00870g00011, Peaxi162Scf00870g00218, Peaxi162Scf00875g00229, Peaxi162Scf00876g00046, Peaxi162Scf00876g00115, Peaxi162Scf00876g00446,
Peaxi162Scf00877g00126, Peaxi162Scf00878g00321, Peaxi162Scf00883g01012, Peaxi162Scf00887g00014, Peaxi162Scf00888g00116, Peaxi162Scf00888g00511, Peaxi162Scf00890g00021, Peaxi162Scf00890g00113, Peaxi162Scf00897g00016, Peaxi162Scf00897g00210, Peaxi162Scf00897g00411, Peaxi162Scf00901g00215, Peaxi162Scf00904g00123, Peaxi162Scf00904g00453, Peaxi162Scf00904g00469, Peaxi162Scf00904g00471, Peaxi162Scf00912g00125, Peaxi162Scf00912g00142, Peaxi162Scf00915g00036, Peaxi162Scf00915g00040, Peaxi162Scf00916g00007, Peaxi162Scf00916g00011, Peaxi162Scf00916g00115, Peaxi162Scf00916g00221, Peaxi162Scf00916g00223,
Peaxi162Scf00917g00512, Peaxi162Scf00921g00131, Peaxi162Scf00928g00010, Peaxi162Scf00928g00029, Peaxi162Scf00928g00112, Peaxi162Scf00929g00071, Peaxi162Scf00929g00516, Peaxi162Scf00930g00029, Peaxi162Scf00931g00032, Peaxi162Scf00935g00005, Peaxi162Scf00936t00021, Peaxi162Scf00939g00017, Peaxi162Scf00939g00023, Peaxi162Scf00939g00234, Peaxi162Scf00942g00001, Peaxi162Scf00942g00021, Peaxi162Scf00942g00122, Peaxi162Scf00942g00312, Peaxi162Scf00943g00003, Peaxi162Scf00943g00014, Peaxi162Scf00943g00015, Peaxi162Scf00944g00017, Peaxi162Scf00944g00026, Peaxi162Scf00946g00021, Peaxi162Scf00946g00053,
Peaxi162Scf00954g00006, Peaxi162Scf00954g00116, Peaxi162Scf00956g00313, Peaxi162Scf00957g00009, Peaxi162Scf00957g00331, Peaxi162Scf00959g00014, Peaxi162Scf00959g00015, Peaxi162Scf00961g00312, Peaxi162Scf00964g00160, Peaxi162Scf00968g00020, Peaxi162Scf00970g00164, Peaxi162Scf00970g00165, Peaxi162Scf00972g00026, Peaxi162Scf00978g00217, Peaxi162Scf00980g00017, Peaxi162Scf00980g00132, Peaxi162Scf00981g00110, Peaxi162Scf00981g00419, Peaxi162Scf00983g00022, Peaxi162Scf00984g00214, Peaxi162Scf00984g00215, Peaxi162Scf00984g00218, Peaxi162Scf00984g00219, Peaxi162Scf00984g00258, Peaxi162Scf00984g00260,
Peaxi162Scf00984g00263, Peaxi162Scf00986g00014, Peaxi162Scf00986g00115, Peaxi162Scf00991g00215, Peaxi162Scf00993g00018, Peaxi162Scf00993g00339, Peaxi162Scf00994g00003, Peaxi162Scf00998g00006, Peaxi162Scf00999g00317, Peaxi162Scf01006g00035, Peaxi162Scf01007g00005, Peaxi162Scf01007g00022, Peaxi162Scf01007g00024, Peaxi162Scf01007g00110, Peaxi162Scf01007g00210, Peaxi162Scf01010g00218, Peaxi162Scf01012g00015, Peaxi162Scf01012g00026, Peaxi162Scf01012g00027, Peaxi162Scf01012g00242, Peaxi162Scf01013g00126, Peaxi162Scf01016g00111, Peaxi162Scf01022g00014, Peaxi162Scf01026g00001, Peaxi162Scf01029g00016,
Peaxi162Scf01029g00041, Peaxi162Scf01038g00011, Peaxi162Scf01038g00145, Peaxi162Scf01040g00007, Peaxi162Scf01052g00017, Peaxi162Scf01055g00117, Peaxi162Scf01058g00175, Peaxi162Scf01064g00230, Peaxi162Scf01064g00263, Peaxi162Scf01067g00023, Peaxi162Scf01068g00033, Peaxi162Scf01070g00125, Peaxi162Scf01073g00031, Peaxi162Scf01075g00018, Peaxi162Scf01078g00032, Peaxi162Scf01079g00214, Peaxi162Scf01090g00119, Peaxi162Scf01093g00116, Peaxi162Scf01093g00119, Peaxi162Scf01097g00415, Peaxi162Scf01100g00115, Peaxi162Scf01105g00008, Peaxi162Scf01115g00110, Peaxi162Scf01122g00017, Peaxi162Scf01124g00126,
Peaxi162Scf01125g00110, Peaxi162Scf01131g00007, Peaxi162Scf01138g00017, Peaxi162Scf01139g00005, Peaxi162Scf01142g00002, Peaxi162Scf01149g00023, Peaxi162Scf01149g00213, Peaxi162Scf01149g00220, Peaxi162Scf01150g00022, Peaxi162Scf01150g00023, Peaxi162Scf01157g00006, Peaxi162Scf01159g00226, Peaxi162Scf01160g00001, Peaxi162Scf01160g00112, Peaxi162Scf01164g00123, Peaxi162Scf01168g00015, Peaxi162Scf01169g00017, Peaxi162Scf01174g00016, Peaxi162Scf01176g00024, Peaxi162Scf01176g00150, Peaxi162Scf01183g00139, Peaxi162Scf01184g00015, Peaxi162Scf01190g00011, Peaxi162Scf01196g00011, Peaxi162Scf01196g00019,
Peaxi162Scf01200g00014, Peaxi162Scf01205g00162, Peaxi162Scf01216g00030, Peaxi162Scf01218g00012, Peaxi162Scf01226g00010, Peaxi162Scf01227g00007, Peaxi162Scf01229g00042, Peaxi162Scf01231g00214, Peaxi162Scf01233g00004, Peaxi162Scf01233g00113, Peaxi162Scf01241g00013, Peaxi162Scf01242g00029, Peaxi162Scf01248g00315, Peaxi162Scf01253g00018, Peaxi162Scf01254g00024, Peaxi162Scf01256g00222, Peaxi162Scf01263g00012, Peaxi162Scf01265g00022, Peaxi162Scf01265g00028, Peaxi162Scf01265g00124, Peaxi162Scf01270g00119, Peaxi162Scf01279g00015, Peaxi162Scf01279g00022, Peaxi162Scf01287g00012, Peaxi162Scf01294g00227,
Peaxi162Scf01302g00031, Peaxi162Scf01305g00004, Peaxi162Scf01310g00032, Peaxi162Scf01312g00016, Peaxi162Scf01313g00027, Peaxi162Scf01313g00211, Peaxi162Scf01323g00001, Peaxi162Scf01327g00015, Peaxi162Scf01327g00134, Peaxi162Scf01327g00135, Peaxi162Scf01333g00113, Peaxi162Scf01340g00017, Peaxi162Scf01340g00028, Peaxi162Scf01343g00004, Peaxi162Scf01352g00014, Peaxi162Scf01360g00001, Peaxi162Scf01363g00027, Peaxi162Scf01366g00019, Peaxi162Scf01370g00002, Peaxi162Scf01388g00014, Peaxi162Scf01390g00033, Peaxi162Scf01391g00216, Peaxi162Scf01392g00005, Peaxi162Scf01393g00010, Peaxi162Scf01398g00013,
Peaxi162Scf01414g00010, Peaxi162Scf01416g00020, Peaxi162Scf01433g00024, Peaxi162Scf01434g00002, Peaxi162Scf01479g00013, Peaxi162Scf01514g00031, Peaxi162Scf01517g00017, Peaxi162Scf01527g00001, Peaxi162Scf01530g00023, Peaxi162Scf01553g00012, Peaxi162Scf01553g00013, Peaxi162Scf01574g00026, Peaxi162Scf01615g00010, Peaxi162Scf01619g00003, Peaxi162Scf01622g00011, Peaxi162Scf01626g00015, Peaxi162Scf01626g00017, Peaxi162Scf01694g00015, Peaxi162Scf01730g00015, Peaxi162Scf01730g00016, Peaxi162Scf01766g00011, Peaxi162Scf01826g00013, Peaxi162Scf01826g00015, Peaxi162Scf01838g00003, Peaxi162Scf01890g00002,
Peaxi162Scf01955g00005, Peaxi162Scf01969g00020, Peaxi162Scf02002g00013, Peaxi162Scf02065g00021, Peaxi162Scf02108g00003, Peaxi162Scf02113g00015, Peaxi162Scf02239g00023, Peaxi162Scf02260g00003, Peaxi162Scf02754g10014, Peaxi162Scf03917g00008, Peaxi162Scf22440g00009, Peaxi162Scf41243g00006, Peaxi162Scf51593g00001, Peaxi162Scf52871g00003, Peaxi162Scf62146g00001, Peaxi162Scf65040g00001
